Organism: Olea europaea
Source: MapMan bin assignment (PLAZA 5.0)

Genes assigned to this bin (1):
- Oeu028956.2

MapMan bin: DNA damage response > DNA damage sensing and signalling > DNA damage checkpoint activation > ATR-ATRIP DNA damage sensor complex > kinase component ATR
Identifier: 14.1.3.1.1
Parent bin: DNA damage response > DNA damage sensing and signalling > DNA damage checkpoint activation > ATR-ATRIP DNA damage sensor complex
